EMBL GEMs Acetobacter pasteurianus subsp ascendens LMG 1590: Pyrimidine catabolism
Organism: Acetobacter pasteurianus subsp ascendens LMG 1590
3 reactions and 1 gene.
The model file names no subsystems; reactions are grouped by the subsystem or pathway that their identifiers have in BiGG, VMH, KEGG or MetaCyc, so a group may be only a fragment of its pathway.

1. Dihydropyrimidinase (5,6-dihydrouracil) (DHPM1), EC 3.5.2.2
   5,6-dihydrouracil + H2O → H+ + N-Carbamoyl-beta-alanine  (cytosol)

2. B-ureidopropionase (UPPN), EC 3.5.1.6
   2 H+ + H2O + N-Carbamoyl-beta-alanine → Beta-Alanine + CO2 + Ammonium  (cytosol)
   Genes: WP_070324196.1

3. Dihydrouracil dehydrogenase (NADP) (DURAD), EC 1.3.1.2
   5,6-dihydrouracil + NADP+ ⇌ H+ + NADPH + Uracil  (cytosol)